# Glycine, serine and threonine metabolism - Janibacter cremeus
KEGG pathway jcr00260
Organism: Janibacter cremeus (Prokaryotes > Bacteria > Actinomycetota > Janibacter)
The steps and any description are KEGG's general ones. This genome's genes are matched to them by orthology.
Class: Metabolism > Amino acid metabolism

Serine is derived from 3-phospho-D-glycerate, an intermediate of glycolysis, and glycine is derived from serine. Threonine is an essential amino acid, which animals cannot synthesize. In bacteria and plants, threonine is derived from aspartate.

Threonine biosynthesis, aspartate => homoserine => threonine (module M00018, complete in this genome):
Step 1: L-Aspartate => 4-Phospho-L-aspartate. ATP + L-Aspartate <=> ADP + 4-Phospho-L-aspartate (R00480, EC 2.7.2.4). Catalysed by aspartate kinase: O9K63_09515.
Step 2: 4-Phospho-L-aspartate => L-Aspartate 4-semialdehyde. L-Aspartate 4-semialdehyde + Orthophosphate + NADP+ <=> 4-Phospho-L-aspartate + NADPH + H+ (R02291, EC 1.2.1.11). Catalysed by aspartate-semialdehyde dehydrogenase: O9K63_06195, O9K63_09510.
Step 3: L-Aspartate 4-semialdehyde <=> L-Homoserine. L-Homoserine + NAD+ <=> L-Aspartate 4-semialdehyde + NADH + H+ (R01773, EC 1.1.1.3). Catalysed by homoserine dehydrogenase: O9K63_00615. Alternatively: L-Homoserine + NADP+ <=> L-Aspartate 4-semialdehyde + NADPH + H+ (R01775, EC 1.1.1.3). Catalysed by homoserine dehydrogenase: O9K63_00615.
Step 4: L-Homoserine => O-Phospho-L-homoserine. ATP + L-Homoserine <=> ADP + O-Phospho-L-homoserine (R01771, EC 2.7.1.39). Catalysed by homoserine kinase: thrB (O9K63_00625).
Step 5: O-Phospho-L-homoserine => L-Threonine. O-Phospho-L-homoserine + H2O <=> L-Threonine + Orthophosphate (R01466, EC 4.2.3.1). Catalysed by threonine synthase: thrC (O9K63_00620).

Ectoine biosynthesis, aspartate => ectoine (module M00033, complete in this genome):
Step 1: L-Aspartate => 4-Phospho-L-aspartate. Reaction R00480 (O9K63_09515), as in step 1 of module M00018.
Step 2: 4-Phospho-L-aspartate => L-Aspartate 4-semialdehyde. Reaction R02291 (O9K63_06195, O9K63_09510), as in step 2 of module M00018.
Step 3: L-Aspartate 4-semialdehyde => L-2,4-Diaminobutanoate. L-Glutamate + L-Aspartate 4-semialdehyde <=> 2-Oxoglutarate + L-2,4-Diaminobutanoate (R06977, EC 2.6.1.76). Catalysed by diaminobutyrate-2-oxoglutarate transaminase: ectB (O9K63_04495).
Step 4: L-2,4-Diaminobutanoate => N(gamma)-Acetyldiaminobutyrate. L-2,4-Diaminobutanoate + Acetyl-CoA <=> N(gamma)-Acetyldiaminobutyrate + CoA (R06978, EC 2.3.1.178). Catalysed by L-2,4-diaminobutyric acid acetyltransferase: ectA (O9K63_04500).
Step 5: N(gamma)-Acetyldiaminobutyrate => Ectoine. N(gamma)-Acetyldiaminobutyrate <=> H2O + Ectoine (R06979, EC 4.2.1.108). Catalysed by L-ectoine synthase: O9K63_04490.

Serine biosynthesis, glycerate-3P => serine (module M00020, complete in this genome):
Step 1: 3-Phospho-D-glycerate <=> 3-Phosphonooxypyruvate. 3-Phospho-D-glycerate + NAD+ <=> 3-Phosphonooxypyruvate + NADH + H+ (R01513, EC 1.1.1.95). Catalysed by D-3-phosphoglycerate dehydrogenase / 2-oxoglutarate reductase: serA (O9K63_08265).
Step 2: 3-Phosphonooxypyruvate <=> O-Phospho-L-serine. O-Phospho-L-serine + 2-Oxoglutarate <=> 3-Phosphonooxypyruvate + L-Glutamate (R04173, EC 2.6.1.52). Catalysed by phosphoserine aminotransferase: serC (O9K63_14490).
Step 3: O-Phospho-L-serine => L-Serine. O-Phospho-L-serine + H2O <=> L-Serine + Orthophosphate (R00582, EC 3.1.3.3). Catalysed by phosphoserine phosphatase: serB (O9K63_04985).

Betaine biosynthesis, choline => betaine (module M00555, complete in this genome):
Step 1: Choline => Betaine aldehyde. Choline + Acceptor <=> Betaine aldehyde + Reduced acceptor (R01025, EC 1.1.99.1). Catalysed by choline dehydrogenase: betA (O9K63_04620).
Step 2: Betaine aldehyde => Betaine. Betaine aldehyde + NAD+ + H2O <=> Betaine + NADH + 2 H+ (R02565, EC 1.2.1.8). Catalysed by betaine-aldehyde dehydrogenase: O9K63_01565, O9K63_04625. Alternatively: Betaine aldehyde + NADP+ + H2O <=> Betaine + NADPH + 2 H+ (R02566, EC 1.2.1.8). Catalysed by betaine-aldehyde dehydrogenase: O9K63_01565, O9K63_04625.

Glycine cleavage system (module M00621, complete in this genome):
Step 1: Glycine + Lipoylprotein <=> [Protein]-S8-aminomethyldihydrolipoyllysine + CO2 (R03425, EC 1.4.4.2). Catalysed by glycine cleavage system P protein (glycine dehydrogenase): gcvP (O9K63_04550).
Step 2: [Protein]-S8-aminomethyldihydrolipoyllysine + Tetrahydrofolate <=> Dihydrolipoylprotein + 5,10-Methylenetetrahydrofolate + Ammonia (R04125, EC 2.1.2.10). Catalysed by glycine cleavage system T protein (aminomethyltransferase): gcvT (O9K63_03615).
Step 3: Dihydrolipoylprotein => Lipoylprotein. Dihydrolipoylprotein + NAD+ <=> Lipoylprotein + NADH + H+ (R03815, EC 1.8.1.4). Catalysed by dihydrolipoyl dehydrogenase: lpdA (O9K63_03605), lpdA (O9K63_06780).
Step 4: From the substrate of step 2: Glycine + Tetrahydrofolate => Ammonia + 5,10-Methylenetetrahydrofolate. Glycine + Tetrahydrofolate + NAD+ <=> 5,10-Methylenetetrahydrofolate + Ammonia + CO2 + NADH + H+ (R01221, EC 1.4.1.27). Catalysed by glycine cleavage system P protein (glycine dehydrogenase): gcvP; dihydrolipoyl dehydrogenase: lpdA; glycine cleavage system T protein (aminomethyltransferase): gcvT; glycine cleavage system H protein: gcvH (O9K63_04525).

Betaine degradation, bacteria, betaine => pyruvate (module M00975, partly present):
Step 1: Betaine => N,N-Dimethylglycine. Betaine + NADH + H+ + Oxygen <=> N,N-Dimethylglycine + NAD+ + Formaldehyde + H2O (R13016, EC 1.14.13.251). Catalysed by glycine betaine monooxygenase A: O9K63_03355; glycine betaine monooxygenase B: O9K63_03360.
Step 2: N,N-Dimethylglycine => Sarcosine. Reaction R01564 or R01565 or R13028. No gene is listed for this step.
Step 3: Sarcosine => Glycine. Reaction R00610 or R12967 or R13029. No gene is listed for this step.
Step 4: Glycine <=> L-Serine. 5,10-Methylenetetrahydrofolate + Glycine + H2O <=> Tetrahydrofolate + L-Serine (R00945, EC 2.1.2.1). Catalysed by glycine hydroxymethyltransferase: O9K63_00660.
Step 5: L-Serine => Pyruvate. L-Serine <=> Pyruvate + Ammonia (R00220, EC 4.3.1.17, 4.3.1.19). Catalysed by L-serine dehydratase: O9K63_02135; threonine dehydratase: ilvA (O9K63_10445), O9K63_11365.

Further reactions:
  L-Serine + L-Homocysteine => L-Cystathionine. L-Serine + L-Homocysteine <=> L-Cystathionine + H2O (R01290, EC 4.2.1.22). Catalysed by cystathionine beta-synthase: O9K63_08455.
  Ectoine => 5-Hydroxyectoine. Ectoine + 2-Oxoglutarate + Oxygen <=> 5-Hydroxyectoine + Succinate + CO2 (R08050, EC 1.14.11.55). Catalysed by ectoine hydroxylase: thpD (O9K63_04120).
  L-Threonine <=> Glycine. L-Threonine <=> Glycine + Acetaldehyde (R00751, EC 4.1.2.48). Catalysed by threonine aldolase: O9K63_01575.
  Glycine <=> L-2-Amino-3-oxobutanoic acid. Acetyl-CoA + Glycine <=> CoA + L-2-Amino-3-oxobutanoic acid (R00371, EC 2.3.1.29). Catalysed by glycine C-acetyltransferase: O9K63_04590.
  Glycine <=> L-Allothreonine. L-Allothreonine <=> Glycine + Acetaldehyde (R06171, EC 4.1.2.48). Catalysed by threonine aldolase: O9K63_01575.
  L-Threonine => 2-Oxobutanoate. L-Threonine <=> 2-Oxobutanoate + Ammonia (R00996, EC 4.3.1.19). Catalysed by threonine dehydratase: ilvA, O9K63_11365.
  L-Threonine => L-2-Amino-3-oxobutanoic acid. L-Threonine + NAD+ <=> L-2-Amino-3-oxobutanoic acid + NADH + H+ (R01465, EC 1.1.1.103). Catalysed by threonine 3-dehydrogenase: tdh (O9K63_04595).
  L-Serine <=> D-Serine (R00589, EC 5.1.1.10). Catalysed by amino-acid racemase: O9K63_08260.
  L-Serine => L-Cysteine. L-Serine + Hydrogen sulfide <=> L-Cysteine + H2O (R00891, EC 4.2.1.22). Catalysed by cystathionine beta-synthase: O9K63_08455.
  L-Serine => L-Tryptophan. L-Serine + Indoleglycerol phosphate <=> L-Tryptophan + D-Glyceraldehyde 3-phosphate + H2O (R02722, EC 4.2.1.20). Catalysed by tryptophan synthase alpha chain: trpA (O9K63_05395); tryptophan synthase beta chain: trpB (O9K63_05400).
  D-Glycerate => 2-Phospho-D-glycerate. D-Glycerate + ATP <=> 2-Phospho-D-glycerate + ADP (R08572, EC 2.7.1.165). Catalysed by glycerate 2-kinase: O9K63_02900, O9K63_03665.
  2-Phospho-D-glycerate <=> 3-Phospho-D-glycerate (R01518, EC 5.4.2.11). Catalysed by 2,3-bisphosphoglycerate-dependent phosphoglycerate mutase: O9K63_01825, O9K63_14070.

Compounds on the reference map, across all species:
CO2; Ammonia; Pyruvate; Glycine; Glyoxylate; L-Aspartate; L-Serine; L-Tryptophan; L-Cysteine; Tetrahydrofolate; 2-Oxobutanoate; Choline; 5,10-Methylenetetrahydrofolate; Hydroxypyruvate; L-Threonine; 3-Phospho-D-glycerate; Sarcosine; D-Glycerate; L-Homoserine; Creatine; 5-Aminolevulinate; L-Aspartate 4-semialdehyde; Methylglyoxal; Betaine aldehyde; Guanidinoacetate; 2-Phospho-D-glycerate; Betaine; D-Serine; 1,3-Diaminopropane; O-Phospho-L-serine; N,N-Dimethylglycine; O-Phospho-L-homoserine; [Protein]-S8-aminomethyldihydrolipoyllysine; Aminoacetone; Lipoylprotein; L-Cystathionine; Phosphatidylserine; Dihydrolipoylprotein; 4-Phospho-L-aspartate; (R)-1-Aminopropan-2-ol; 3-Phosphonooxypyruvate; L-2,4-Diaminobutanoate; L-2-Amino-3-oxobutanoic acid; L-Allothreonine; Ectoine; N(gamma)-Acetyldiaminobutyrate; 5-Hydroxyectoine; N(alpha)-Acetyl-L-2,4-diaminobutyrate

Modules complete in this genome:
  Serine biosynthesis, glycerate-3P => serine (M00020)
  Ectoine biosynthesis, aspartate => ectoine (M00033)
  Threonine biosynthesis, aspartate => homoserine => threonine (M00018)
  Betaine biosynthesis, choline => betaine (M00555)
  Glycine cleavage system (M00621)

Related pathways:
  Glycolysis / Gluconeogenesis; Citrate cycle (TCA cycle); Purine metabolism; Alanine, aspartate and glutamate metabolism; Cysteine and methionine metabolism; Valine, leucine and isoleucine biosynthesis; Lysine biosynthesis; Arginine and proline metabolism; Cyanoamino acid metabolism; D-Amino acid metabolism; Glycerophospholipid metabolism; Sphingolipid metabolism; Pyruvate metabolism; Glyoxylate and dicarboxylate metabolism; Propanoate metabolism; Methane metabolism; Porphyrin metabolism; Sulfur metabolism
